Organism: Niabella ginsenosidivorans. Proteins placed by automatic annotation (unreviewed entries).

Sub-pathway: IMP from 5-formamido-1-(5-phospho-D-ribosyl)imidazole-4-carboxamide
Step 1 of 1: IMP cyclohydrolase (EC 3.5.4.10); phosphoribosylaminoimidazolecarboxamide formyltransferase (EC 2.1.2.3). Genes: purH (A8C56_00430, A0A1A9HYS7)
  IMP + H2O = 5-formamido-1-(5-phospho-D-ribosyl)imidazole-4-carboxamide [RHEA:18445]
  (6R)-10-formyltetrahydrofolate + 5-amino-1-(5-phospho-beta-D-ribosyl)imidazole-4-carboxamide = 5-formamido-1-(5-phospho-D-ribosyl)imidazole-4-carboxamide + (6S)-5,6,7,8-tetrahydrofolate [RHEA:22192]

Sub-pathway: N(1)-(5-phospho-D-ribosyl)glycinamide from 5-phospho-alpha-D-ribose 1-diphosphate
Step 2 of 2: phosphoribosylamine--glycine ligase (EC 6.3.4.13). Genes: purD (A8C56_18075, A0A1A9I4L6)
  5-phospho-beta-D-ribosylamine + glycine + ATP = N(1)-(5-phospho-beta-D-ribosyl)glycinamide + ADP + phosphate + H(+) [RHEA:17453]

Sub-pathway: N(2)-formyl-N(1)-(5-phospho-D-ribosyl)glycinamide from N(1)-(5-phospho-D-ribosyl)glycinamide (10-formyl THF route)
Step 1 of 1: phosphoribosylglycinamide formyltransferase 1 (EC 2.1.2.2). Genes: A8C56_23065 (A0A1A9IBM2)
  N(1)-(5-phospho-beta-D-ribosyl)glycinamide + (6R)-10-formyltetrahydrofolate = N(2)-formyl-N(1)-(5-phospho-beta-D-ribosyl)glycinamide + (6S)-5,6,7,8-tetrahydrofolate + H(+) [RHEA:15053]

Sub-pathway: 5-amino-1-(5-phospho-D-ribosyl)imidazole from N(2)-formyl-N(1)-(5-phospho-D-ribosyl)glycinamide
Step 1 of 2: phosphoribosylformylglycinamidine synthase (EC 6.3.5.3). Genes: purL (A8C56_03080, A0A1A9HXX5), purS (A8C56_09130, A0A1A9I324)
  N(2)-formyl-N(1)-(5-phospho-beta-D-ribosyl)glycinamide + L-glutamine + ATP + H2O = 2-formamido-N(1)-(5-O-phospho-beta-D-ribosyl)acetamidine + L-glutamate + ADP + phosphate + H(+) [RHEA:17129]
Step 1 of 2: phosphoribosylformylglycinamidine synthase (EC 6.3.5.3); glutaminase (EC 3.5.1.2). Genes: purQ (A8C56_02150, A0A1A9HX28)
  N(2)-formyl-N(1)-(5-phospho-beta-D-ribosyl)glycinamide + L-glutamine + ATP + H2O = 2-formamido-N(1)-(5-O-phospho-beta-D-ribosyl)acetamidine + L-glutamate + ADP + phosphate + H(+) [RHEA:17129]
  L-glutamine + H2O = L-glutamate + NH4(+) [RHEA:15889]

Sub-pathway: 5-amino-1-(5-phospho-D-ribosyl)imidazole-4-carboxylate from 5-amino-1-(5-phospho-D-ribosyl)imidazole (N5-CAIR route)
Step 1 of 2: 5-(carboxyamino)imidazole ribonucleotide synthase (EC 6.3.4.18). Genes: purK (A8C56_04530, A0A1A9I0Y2)
  5-amino-1-(5-phospho-beta-D-ribosyl)imidazole + hydrogencarbonate + ATP = 5-carboxyamino-1-(5-phospho-D-ribosyl)imidazole + ADP + phosphate + 2 H(+) [RHEA:19317]
Step 2 of 2: 5-(carboxyamino)imidazole ribonucleotide mutase (EC 5.4.99.18). Genes: purE (A8C56_06435, A0A1A9I1U0)
  5-carboxyamino-1-(5-phospho-D-ribosyl)imidazole + H(+) = 5-amino-1-(5-phospho-D-ribosyl)imidazole-4-carboxylate [RHEA:13193]

Sub-pathway: 5-amino-1-(5-phospho-D-ribosyl)imidazole-4-carboxamide from 5-amino-1-(5-phospho-D-ribosyl)imidazole-4-carboxylate
Step 1 of 2: phosphoribosylaminoimidazolesuccinocarboxamide synthase (EC 6.3.2.6). Genes: purC (A8C56_09820, A0A1A9I149)
  5-amino-1-(5-phospho-D-ribosyl)imidazole-4-carboxylate + L-aspartate + ATP = (2S)-2-[5-amino-1-(5-phospho-beta-D-ribosyl)imidazole-4-carboxamido]succinate + ADP + phosphate + 2 H(+) [RHEA:22628]
Step 2 of 2: adenylosuccinate lyase (EC 4.3.2.2). Genes: A8C56_07110 (A0A1A9IAL3)
  N(6)-(1,2-dicarboxyethyl)-AMP = fumarate + AMP [RHEA:16853]
  (2S)-2-[5-amino-1-(5-phospho-beta-D-ribosyl)imidazole-4-carboxamido]succinate = 5-amino-1-(5-phospho-beta-D-ribosyl)imidazole-4-carboxamide + fumarate [RHEA:23920]

Sub-pathway: formate from 10-formyl-5,6,7,8-tetrahydrofolate
Step 1 of 1: formyltetrahydrofolate deformylase (EC 3.5.1.10). Genes: purU (A8C56_06415, A0A1A9HZ30)
  (6R)-10-formyltetrahydrofolate + H2O = (6S)-5,6,7,8-tetrahydrofolate + formate + H(+) [RHEA:19833]

Pathway: IMP biosynthesis via de novo pathway (purine metabolism) in Niabella ginsenosidivorans.
